GMP biosynthesis in Lacticaseibacillus thailandensis DSM 22698 = JCM 13996

Class: Purine metabolism. Proteins placed by automatic annotation (unreviewed entries).

Sub-pathway: GMP from XMP (L-Gln route)
Step 1 of 1: GMP synthase (glutamine-hydrolyzing) (EC 6.3.5.2). Genes: guaA (FD19_GL000975, A0A0R2C6X8)
  XMP + L-glutamine + ATP + H2O = GMP + L-glutamate + AMP + diphosphate + 2 H(+) [RHEA:11680]
